L-histidine biosynthesis in Lysinibacillus sphaericus

Class: Amino-acid biosynthesis. Proteins placed by automatic annotation (unreviewed entries).

Sub-pathway: L-histidine from 5-phospho-alpha-D-ribose 1-diphosphate
Step 1 of 9: ATP phosphoribosyltransferase (EC 2.4.2.17). Genes: hisG (LYSIN_03311, A0A2S5CW49)
  1-(5-phospho-beta-D-ribosyl)-ATP + diphosphate = 5-phospho-alpha-D-ribose 1-diphosphate + ATP [RHEA:18473]
Step 3 of 9: phosphoribosyl-AMP cyclohydrolase (EC 3.5.4.19); phosphoribosyl-ATP diphosphatase (EC 3.6.1.31). Genes: hisI (LS41612_04300, A0A2S0JWM8), hisI (LYSIN_03316, A0A2S5CW11)
  1-(5-phospho-beta-D-ribosyl)-5'-AMP + H2O = 1-(5-phospho-beta-D-ribosyl)-5-[(5-phospho-beta-D-ribosylamino)methylideneamino]imidazole-4-carboxamide [RHEA:20049]
  1-(5-phospho-beta-D-ribosyl)-ATP + H2O = 1-(5-phospho-beta-D-ribosyl)-5'-AMP + diphosphate + H(+) [RHEA:22828]
Step 5 of 9: imidazole glycerol-phosphate synthase (EC 4.3.2.10). Genes: hisF (LS41612_04295, A0A2S0JWS9), hisF (LYSIN_03315, A0A2S5CW51)
  5-[(5-phospho-1-deoxy-D-ribulos-1-ylimino)methylamino]-1-(5-phospho-beta-D-ribosyl)imidazole-4-carboxamide + L-glutamine = D-erythro-1-(imidazol-4-yl)glycerol 3-phosphate + 5-amino-1-(5-phospho-beta-D-ribosyl)imidazole-4-carboxamide + L-glutamate + H(+) [RHEA:24793]
Step 5 of 9: imidazole glycerol-phosphate synthase (EC 4.3.2.10); glutaminase (EC 3.5.1.2). Genes: hisH (LS41612_04290, A0A2S0JWM1), hisH (LYSIN_03314, A0A2S5CW20)
  5-[(5-phospho-1-deoxy-D-ribulos-1-ylimino)methylamino]-1-(5-phospho-beta-D-ribosyl)imidazole-4-carboxamide + L-glutamine = D-erythro-1-(imidazol-4-yl)glycerol 3-phosphate + 5-amino-1-(5-phospho-beta-D-ribosyl)imidazole-4-carboxamide + L-glutamate + H(+) [RHEA:24793]
  L-glutamine + H2O = L-glutamate + NH4(+) [RHEA:15889]
Step 6 of 9: imidazoleglycerol-phosphate dehydratase (EC 4.2.1.19). Genes: hisB (LS41612_04285, A0A2S0JX50), hisB (LYSIN_03313, A0A2S5CW88)
  D-erythro-1-(imidazol-4-yl)glycerol 3-phosphate = 3-(imidazol-4-yl)-2-oxopropyl phosphate + H2O [RHEA:11040]
Step 7 of 9: histidinol-phosphate transaminase (EC 2.6.1.9). Genes: hisC (LS41612_15525, A0A2S0K2I5), hisC (LYSIN_01953, A0A2S5D262)
  L-histidinol phosphate + 2-oxoglutarate = 3-(imidazol-4-yl)-2-oxopropyl phosphate + L-glutamate [RHEA:23744]
Step 8 of 9: histidinol-phosphatase (EC 3.1.3.15). Genes: LS41612_06290 (A0A2S0JXV1), LS41612_17340 (A0A2S0K3J9), hisK (LYSIN_00100, A0A2S5CX35), LYSIN_02350 (A0A2S5D3A6)
  L-histidinol phosphate + H2O = L-histidinol + phosphate [RHEA:14465]
Step 9 of 9: histidinol dehydrogenase (EC 1.1.1.23). Genes: hisD (LS41612_04280, A0A2S0JWM0), hisD (LYSIN_03312, A0A2S5CW86)
  L-histidinol + 2 NAD(+) + H2O = L-histidine + 2 NADH + 3 H(+) [RHEA:20641]

Not placed at a step:
Other members. Genes: hisG (LS41612_04275, A0A2S0JWM9), hisZ (LS41612_04270, A0A2S0JWT0), hisZ (LYSIN_03310, A0A2S5CW25)
